Wybutosine-tRNA(Phe) biosynthesis in Loxodonta africana

Class: tRNA modification. Proteins placed by automatic annotation (unreviewed entries).

Member: tRNA(Phe) 7-[(3-amino-3-carboxypropyl)-4-demethylwyosine(37)-N(4)]-methyltransferase (EC 2.1.1.282). Genes: ENSLAFG00000011373.3 (G3T7C6)
  4-demethyl-7-[(3S)-3-amino-3-carboxypropyl]wyosine(37) in tRNA(Phe) + S-adenosyl-L-methionine = 7-[(3S)-3-amino-3-carboxypropyl]wyosine(37) in tRNA(Phe) + S-adenosyl-L-homocysteine + H(+) [RHEA:36635]
Member: tRNA(Phe) [7-(3-amino-3-carboxypropyl)wyosine(37)-O]-methyltransferase (EC 2.1.1.290); tRNA(Phe) {7-[3-amino-3-(methoxycarbonyl)propyl]wyosine(37)-N}-methoxycarbonyltransferase (EC 2.3.1.231). Genes: ENSLAFG00000031440.1 (G3U4K1)
  7-[(3S)-3-amino-3-carboxypropyl]wyosine(37) in tRNA(Phe) + S-adenosyl-L-methionine = 7-[(3S)-(3-amino-3-methoxycarbonyl)propyl]wyosine(37) in tRNA(Phe) + S-adenosyl-L-homocysteine [RHEA:36903]
  7-[(3S)-(3-amino-3-methoxycarbonyl)propyl]wyosine(37) in tRNA(Phe) + S-adenosyl-L-methionine + CO2 = wybutosine(37) in tRNA(Phe) + S-adenosyl-L-homocysteine + 2 H(+) [RHEA:37119]
Other members. Genes: ENSLAFG00000022281.2 (G3TPT4)
